Teichoic acid biosynthesis - Parathermosynechococcus lividus
KEGG pathway slw00552
Organism: Parathermosynechococcus lividus (Prokaryotes > Bacteria > Cyanobacteriota > Parathermosynechococcus)
The steps and any description are KEGG's general ones. This genome's genes are matched to them by orthology.
Class: Metabolism > Glycan biosynthesis and metabolism

Reactions
  di-trans,poly-cis-Undecaprenyl diphosphate => di-trans,poly-cis-Undecaprenyl phosphate. di-trans,poly-cis-Undecaprenyl diphosphate + H2O <=> di-trans,poly-cis-Undecaprenyl phosphate + Orthophosphate (R05627, EC 3.6.1.27). Catalysed by undecaprenyl-diphosphatase: BRW62_02215.
  UDP-N-acetyl-D-glucosamine + di-trans,poly-cis-Undecaprenyl phosphate => N-Acetyl-alpha-D-glucosaminyl-diphospho-ditrans,octacis-undecaprenol. UDP-N-acetyl-D-glucosamine + di-trans,poly-cis-Undecaprenyl phosphate <=> N-Acetyl-alpha-D-glucosaminyl-diphospho-ditrans,octacis-undecaprenol + UMP (R12859, EC 2.7.8.33). Catalysed by UDP-GlcNAc:undecaprenyl-phosphate/decaprenyl-phosphate GlcNAc-1-phosphate transferase: BRW62_04840.
  N-Acetyl-alpha-D-glucosaminyl-diphospho-ditrans,octacis-undecaprenol + UDP-N-acetyl-D-mannosamine => N-Acetyl-beta-D-mannosaminyl-(1->4)-N-acetyl-alpha-D-glucosaminyl-diphospho-ditrans,octacis-undecaprenol. UDP-N-acetyl-D-mannosamine + N-Acetyl-alpha-D-glucosaminyl-diphospho-ditrans,octacis-undecaprenol <=> N-Acetyl-beta-D-mannosaminyl-(1->4)-N-acetyl-alpha-D-glucosaminyl-diphospho-ditrans,octacis-undecaprenol + UDP (R06129, EC 2.4.1.187). Catalysed by N-acetylglucosaminyldiphosphoundecaprenol N-acetyl-beta-D-mannosaminyltransferase: BRW62_10870, BRW62_01205.
